Redox homeostasis > ascorbate-based redox regulation > ascorbate metabolism > L-galactose biosynthesis pathway > L-galactose-1-phosphate phosphatase (VTC4)
Elaeis guineensis, MapMan bin assignment (PLAZA 5.0)

Identifier: 10.5.6.1.6
Parent bin: Redox homeostasis > ascorbate-based redox regulation > ascorbate metabolism > L-galactose biosynthesis pathway

Genes assigned to this bin (1):
- p5.00_sc02429_p0001
